Pathway: Nitrogen metabolism - Sander lucioperca (pikeperch)
KEGG pathway sluc00910
Organism: Sander lucioperca (pikeperch) (Eukaryotes > Animals > Fishes > other Teleostei)
Projected from a reference pathway through KEGG orthologs, so not all of it need apply to this organism.
Class: Metabolism > Energy metabolism

## Reactions
Ammonia => Carbamoyl phosphate. 2 ATP + Ammonia + CO2 + H2O <=> 2 ADP + Orthophosphate + Carbamoyl phosphate (R00149, EC 6.3.4.16). Catalysed by carbamoyl-phosphate synthase (ammonia): cps1 (116037726), 116050235.
Ammonia => L-Glutamine. ATP + L-Glutamate + Ammonia <=> ADP + Orthophosphate + L-Glutamine (R00253, EC 6.3.1.2). Catalysed by glutamine synthetase: 116034752, 116040591, glula (116046077), glulb (116063420).
L-Glutamate <=> Ammonia. L-Glutamate + NAD+ + H2O <=> 2-Oxoglutarate + Ammonia + NADH + H+ (R00243, EC 1.4.1.3). Catalysed by glutamate dehydrogenase (NAD(P)+): 116052818, glud1b (116061273).
L-Glutamate <=> Ammonia. L-Glutamate + NADP+ + H2O <=> 2-Oxoglutarate + Ammonia + NADPH + H+ (R00248, EC 1.4.1.3). Catalysed by glutamate dehydrogenase (NAD(P)+): 116052818, glud1b.
CO2 => HCO3-. HCO3- + H+ <=> CO2 + H2O (R10092, EC 4.2.1.1). Catalysed by carbonic anhydrase: ca7 (116034016), car15 (116035009), ca12 (116038820), ca6 (116040964), ca14 (116049582), ca8 (116057761), ca5a (116057831); carbonic anhydrase 2: cahz (116043909), 116048581; carbonic anhydrase 4: ca4c (116036960), 116043008, ca4b (116048471), ca4a (116058183), 116058184, 116058185, 116061260.
